Organism: Papilio machaon. Proteins placed by automatic annotation (unreviewed entries).

Sub-pathway: pyridoxal 5'-phosphate from pyridoxal
Step 1 of 1: pyridoxal kinase (EC 2.7.1.35). Genes: RR48_12240 (A0A194QSM3)
  pyridoxal + ATP = pyridoxal 5'-phosphate + ADP + H(+) [RHEA:10224]
  pyridoxine + ATP = pyridoxine 5'-phosphate + ADP + H(+) [RHEA:25108]
  pyridoxamine + ATP = pyridoxamine 5'-phosphate + ADP + H(+) [RHEA:25104]

Not placed at a step:
Other members. Genes: RR48_09281 (A0A194RCQ5)

Pathway: pyridoxal 5'-phosphate salvage (cofactor metabolism) in Papilio machaon.
